EMBL GEMs Andreprevotia lacus DSM 23236: Murein Biosynthesis
Organism: Andreprevotia lacus DSM 23236
11 reactions and 8 genes.
The model file names no subsystems; reactions are grouped by the subsystem or pathway that their identifiers have in BiGG, VMH, KEGG or MetaCyc, so a group may be only a fragment of its pathway.

reaction | equation | compartment | EC | gene rule | PMID
Murein D,D-carboxypeptidase (murein5p3p) (periplasm) | H2O + Two linked disacharide pentapeptide and tripeptide murein units (uncrosslinked, middle of chain) => D-Alanine + Two linked disacharide tetrapeptide and tripeptide murein units (uncrosslinked, middle of chain) | periplasm | 3.4.16.4 | WP_084092192.1 or WP_084092483.1 | -
Murein L,D-carboxypeptidase (murein4p3p) (periplasm) | H2O + Two linked disacharide tetrapeptide and tripeptide murein units (uncrosslinked, middle of chain) => D-Alanine + Two linked disacharide tripeptide murein units (uncrosslinked, middle of chain) | periplasm | 3.4.17.13 | - | -
Murein polymerizing transglycosylase | 2 Undecaprenyl-diphospho-N-acetylmuramoyl-(N-acetylglucosamine)-L-ala-D-glu-meso-2,6-diaminopimeloyl-D-ala-D-ala [cytosol] => 2 H+ [cytosol] + 2 Undecaprenyl diphosphate [cytosol] + Two linked disacharide pentapeptide murein units (uncrosslinked, middle of chain) [periplasm] | several | - | WP_084088925.1 or WP_084090805.1 or WP_084093140.1 or (WP_084090805.1 and WP_084092622.1) or (WP_084092622.1 and WP_084093140.1) | -
Murein crosslinking transpeptidase 1A:(A2pm->D-ala) (periplasm) | Two linked disacharide pentapeptide murein units (uncrosslinked, middle of chain) => D-Alanine + Two disacharide linked murein units, pentapeptide crosslinked tetrapeptide (A2pm->D-ala) (middle of chain) | periplasm | - | WP_084089079.1 or WP_084091210.1 or WP_084093140.1 | -
Murein D,D-carboxypeptidase (murein5px4p) (periplasm) | H2O + Two disacharide linked murein units, pentapeptide crosslinked tetrapeptide (A2pm->D-ala) (middle of chain) => D-Alanine + Two disacharide linked murein units, tetrapeptide corsslinked tetrapeptide (A2pm->D-ala) (middle of chain) | periplasm | 3.4.16.4 | WP_084092192.1 or WP_084092483.1 | -
Murein crosslinking transpeptidase 1B:(A2pm->A2pm) (periplasm) | Two linked disacharide pentapeptide murein units (uncrosslinked, middle of chain) => D-Alanyl-D-alanine + Two disacharide linked murein units, pentapeptide corsslinked tripeptide (A2pm->A2pm) (middle of chain) | periplasm | - | WP_084093140.1 | -
Murein D,D-carboxypeptidase (murein5p5p) (periplasm) | H2O + Two linked disacharide pentapeptide murein units (uncrosslinked, middle of chain) => D-Alanine + Two linked disacharide pentapeptide and tetrapeptide murein units (uncrosslinked, middle of chain) | periplasm | 3.4.16.4 | WP_084092192.1 or WP_084092483.1 | -
Murein D,D-carboxypeptidase (murein5p4p) (periplasm) | H2O + Two linked disacharide pentapeptide and tetrapeptide murein units (uncrosslinked, middle of chain) => D-Alanine + Two linked disacharide tetrapeptide murein units (uncrosslinked, middle of chain) | periplasm | 3.4.16.4 | WP_084092192.1 or WP_084092483.1 | -
Murein polymerizing transglycosylase 2 (three linked units) | Undecaprenyl-diphospho-N-acetylmuramoyl-(N-acetylglucosamine)-L-ala-D-glu-meso-2,6-diaminopimeloyl-D-ala-D-ala [cytosol] + Two linked disacharide pentapeptide murein units (uncrosslinked, middle of chain) [periplasm] => H+ [cytosol] + Undecaprenyl diphosphate [cytosol] + Three linked disacharide pentapeptide murein units (uncrosslinked, middle of chain) [periplasm] | several | - | WP_084088925.1 or WP_084090805.1 or WP_084093140.1 or (WP_084090805.1 and WP_084092622.1) or (WP_084092622.1 and WP_084093140.1) | -
Murein crosslinking transpeptidase 1A:(A2pm->D-ala) (periplasm) | Three linked disacharide pentapeptide murein units (uncrosslinked, middle of chain) => 2 D-Alanine + Three disacharide linked murein units (pentapeptide crosslinked tetrapeptide (A2pm->D-ala) tetrapeptide corsslinked tetrapeptide (A2pm->D-ala)) (middle of chain) | periplasm | - | WP_084089079.1 or WP_084091210.1 or WP_084093140.1 | -
Murein D,D-carboxypeptidase (murein5px4px4p) (periplasm) | H2O + Three disacharide linked murein units (pentapeptide crosslinked tetrapeptide (A2pm->D-ala) tetrapeptide corsslinked tetrapeptide (A2pm->D-ala)) (middle of chain) => D-Alanine + Three disacharide linked murein units (tetrapeptide crosslinked tetrapeptide (A2pm->D-ala) & tetrapeptide corsslinked tetrapeptide (A2pm->D-ala)) (middle of chain) | periplasm | 3.4.16.4 | WP_084092192.1 or WP_084092483.1 | -